A KEGG organism pathway
Organism: Hahella chejuensis (Prokaryotes > Bacteria > other Gammaproteobacteria > Hahella)
Projected from a reference pathway through KEGG orthologs, so not all of it need apply to this organism.

Reaction sequence 1:
(1) D-Fructose 6-phosphate <=> D-Mannose 6-phosphate. D-Mannose 6-phosphate <=> D-Fructose 6-phosphate (R00772, EC 5.3.1.8). Catalysed by mannose-1-phosphate guanylyltransferase / mannose-6-phosphate isomerase: HCH_02412.
(2) D-Mannose 6-phosphate <=> D-Mannose 1-phosphate (R01818, EC 5.4.2.8). Catalysed by phosphomannomutase: HCH_06439; phosphomannomutase / phosphoglucomutase: HCH_01025, HCH_06439.
(3) D-Mannose 1-phosphate => GDP-mannose. GTP + D-Mannose 1-phosphate <=> Diphosphate + GDP-mannose (R00885, EC 2.7.7.13). Catalysed by mannose-1-phosphate guanylyltransferase / mannose-6-phosphate isomerase: HCH_02412.

Further reactions:
* D-Fructose => D-Fructose 6-phosphate. ATP + D-Fructose <=> ADP + D-Fructose 6-phosphate (R00760, EC 2.7.1.4). Catalysed by fructokinase: HCH_06077.
* D-Fructose 6-phosphate => D-Fructose 1,6-bisphosphate. ATP + D-Fructose 6-phosphate <=> ADP + D-Fructose 1,6-bisphosphate (R00756, EC 2.7.1.11). Catalysed by ATP-dependent phosphofructokinase / diphosphate-dependent phosphofructokinase: pfkA (HCH_05798).
* D-Fructose 1,6-bisphosphate => D-Fructose 6-phosphate. D-Fructose 1,6-bisphosphate + H2O <=> D-Fructose 6-phosphate + Orthophosphate (R00762, EC 3.1.3.11). Catalysed by fructose-1,6-bisphosphatase I: HCH_06446.
* D-Fructose 6-phosphate <=> D-Fructose 1,6-bisphosphate. Diphosphate + D-Fructose 6-phosphate <=> Orthophosphate + D-Fructose 1,6-bisphosphate (R00764, EC 2.7.1.90). Catalysed by ATP-dependent phosphofructokinase / diphosphate-dependent phosphofructokinase: pfkA.
* D-Fructose 1,6-bisphosphate <=> D-Glyceraldehyde 3-phosphate. D-Fructose 1,6-bisphosphate <=> Glycerone phosphate + D-Glyceraldehyde 3-phosphate (R01068, EC 4.1.2.13). Catalysed by fructose-bisphosphate aldolase, class II: fba (HCH_01538).
* D-Glyceraldehyde 3-phosphate <=> Glycerone phosphate (R01015, EC 5.3.1.1). Catalysed by triosephosphate isomerase (TIM): tpiA (HCH_01235).
* D-Fructose 1-phosphate <=> Glycerone phosphate + D-Glyceraldehyde (R02568, EC 4.1.2.13). Catalysed by fructose-bisphosphate aldolase, class II: fba.
* 1,4-beta-D-Mannan => D-Mannose. 1,4-beta-D-Mannan + (n-1) H2O <=> n D-Mannose (R01332, EC 3.2.1.78). Catalysed by mannan endo-1,4-beta-mannosidase: HCH_00087; mannan endo-1,4-beta-mannosidase: HCH_03733.
* 2-(alpha-D-Mannosyl)-3-phosphoglycerate => 2-O-(alpha-D-Mannosyl)-D-glycerate. 2-(alpha-D-Mannosyl)-3-phosphoglycerate + H2O <=> 2-O-(alpha-D-Mannosyl)-D-glycerate + Orthophosphate (R05790, EC 3.1.3.70). Catalysed by mannosyl-3-phosphoglycerate phosphatase: HCH_00271.
* D-Sorbitol <=> D-Fructose. D-Sorbitol + NAD+ <=> D-Fructose + NADH + H+ (R00875, EC 1.1.1.-). Catalysed by galactitol 2-dehydrogenase / sorbitol dehydrogenase: HCH_01298.
* Mannitol <=> D-Fructose. Mannitol + NAD+ <=> D-Fructose + NADH + H+ (R00868, EC 1.1.1.11). Catalysed by D-arabinitol 4-dehydrogenase: HCH_01298.

This pathway is Fructose and mannose metabolism - Hahella chejuensis.
KEGG pathway hch00051
Class: Metabolism > Carbohydrate metabolism

Modules complete in this genome:
* GDP-Man biosynthesis, Fru-6P => GDP-Man (M01000)
